A KEGG organism pathway
Organism: Bombus impatiens (common eastern bumble bee) (Eukaryotes > Animals > Insects > Hymenoptera)
Genes are placed on KEGG's reference pathway by orthology. The organism may not use every step.

Interactions and regulation (reference wiring, genes placed by orthology):
Key: -> activation, -| inhibition, => induced expression, =| repressed expression, --- binding, -+- dissociation, ..> indirect effect, -/- lost interaction, ... state change.
Fadd -> Dredd
Dredd -> 100743099 [CASP7]/100746075 [CASP7]
HtrA2 -| Diap2/Det
Diap2/Det -| 100743099 [CASP7]/100746075 [CASP7]
Septin4 -| Diap2/Det
CytC/100740053 [CYC] -> Dark
wgn -> bsk (indirect effect)
bsk -> Dark (indirect effect)
Dark -> Dronc
Dronc -> 100743099 [CASP7]/100746075 [CASP7]
100741891 [BUFFY] -| Dark (indirect effect)
100740635 [BIRC7_8] group (100740635 [BIRC7_8], 100740786 [BIRC7_8], 100740906 [BIRC7_8], 100746787 [BIRC7_8], 105681794 [BIRC7_8]) -| 100743099 [CASP7]/100746075 [CASP7]
100740635 [BIRC7_8] group -| Dronc (ubiquitination)

Genes:
Fadd (100745977): uncharacterized protein LOC100745977 [K02373]
Dredd (100741190): caspase-8 isoform X1 [K04398; EC 3.4.22.61]
100743099: caspase-1-like [K04397; EC 3.4.22.60]
100746075: caspase-like [K04397; EC 3.4.22.60]
100741571: uncharacterized protein LOC100741571 [K04570]
100740053: cytochrome c iso-1/iso-2-like [K08738]
CytC (100740829): cytochrome c [K08738]
Dark (100748962): apoptotic protease-activating factor 1 isoform X1 [K02084]
HtrA2 (100747622): serine protease HTRA2, mitochondrial [K08669; EC 3.4.21.108]
Septin4 (100746710): septin-2 isoform X2 [K16943]
Diap2 (100741028): putative inhibitor of apoptosis isoform X3 [K16060]
Det (100748174): baculoviral IAP repeat-containing protein 5 [K08731]
wgn (100746355): tumor necrosis factor receptor superfamily member wengen [K16679]
bsk (100740816): stress-activated protein kinase JNK isoform X1 [K04440; EC 2.7.11.24]
Dronc (100740198): caspase-6 [K20009; EC 3.4.22.-]
100741891: uncharacterized protein LOC100741891 isoform X1 [K20017]
100740635: death-associated inhibitor of apoptosis 2 isoform X1 [K16061]
100740786: death-associated inhibitor of apoptosis 2 [K16061]
100740906: death-associated inhibitor of apoptosis 1 [K16061]
100746787: baculoviral IAP repeat-containing protein 2-like [K16061]
105681794: E3 ubiquitin-protein ligase XIAP-like [K16061]
Atg6 (100740794): beclin-1-like protein isoform X1 [K08334]
Bruce (100747538): baculoviral IAP repeat-containing protein 6 isoform X1 [K10586; EC 2.3.2.23]

This pathway is Apoptosis - multiple species - Bombus impatiens (common eastern bumble bee).
KEGG pathway bim04215
Class: Cellular Processes > Cell growth and death
